# Tight junction - Pan paniscus (bonobo)
KEGG pathway pps04530
Organism: Pan paniscus (bonobo) (Eukaryotes > Animals > Mammals > Primates)
Genes are placed on KEGG's reference pathway by orthology. The organism may not use every step.
Class: Cellular Processes > Cellular community - eukaryotes

Tight junctions (TJs) are essential for establishing a selectively permeable barrier to diffusion through the paracellular space between neighboring cells. TJs are composed of at least three types of transmembrane protein -occludin, claudin and junctional adhesion molecules (JAMs)- and a cytoplasmic 'plaque' consisting of many different proteins that form large complexes. These are proposed to be involved in junction assembly, barrier regulation, cell polarity, gene transcription, and other pathways.

Interactions and regulation (reference wiring, genes placed by orthology)
* Key: -> activation, -| inhibition, => induced expression, =| repressed expression, --- binding, -+- dissociation, ..> indirect effect, -/- lost interaction, ... state change.
* CRB3 --- PARD6A/PARD6B/PARD6G; PALS1
* PARD6A/PARD6B/PARD6G --- PALS1; PRKCI/PRKCZ
* PRKCI/PRKCZ --- AMOT/AMOTL2/AMOTL1
* PRKCI/PRKCZ -> PARD3; LLGL2/LLGL1 (phosphorylation)
* AMOT/AMOTL2/AMOTL1 -| ARHGAP17
* ARHGAP17 -| CDC42/100993131 [CDC42]; RAC1/100989777 [RAC1]
* PARD3 -| TIAM1
* TIAM1 -> RAC1/100989777 [RAC1]
* LLGL2/LLGL1 --- DLG1; SCRIB
* PALS1 --- MPP4; PATJ; MPDZ
* PATJ --- AMOT/AMOTL2/AMOTL1
* MPDZ --- AMOT/AMOTL2/AMOTL1
* CDC42/100993131 [CDC42] -> PARD6A/PARD6B/PARD6G
* PPP2CA group (PPP2CA, PPP2CB, PPP2R1A, PPP2R1B, PPP2R2C, PPP2R2A, PPP2R2B, PPP2R2D, 100987323 [PPP2C]) -| PRKCI/PRKCZ (dephosphorylation)
* NF2 -| AMOT/AMOTL2/AMOTL1
* CLDN9 group (CLDN9, CLDN6, CLDN25, CLDN23, CLDN15, CLDN34, CLDN19, CLDN17, CLDN8, CLDN3, CLDN18, CLDN24, CLDN1, CLDN16, CLDN11, CLDN10, CLDN4, CLDN7, CLDN22, CLDN5, CLDN14, CLDN2, CLDN20, CLDN12, 103783517 [CLDN]) --- CLDN9 group
* CLDN9 group --- TJP3; PARD3; TJP1
* TJP3 --- PATJ
* TJP1 --- TJAP1
* TJAP1 --- DLG3
* TJP1 --- CGN; CGNL1
* CGN -> GATA4
* CGN -| ARHGEF2
* ARHGEF2 -> RHOA
* RHOA -> GATA4
* GATA4 => CLDN9 group
* CGNL1 -| ARHGEF2
* OCLN --- OCLN
* OCLN --- PARD3; TJP1
* F11R/JAM2/JAM3 --- F11R/JAM2/JAM3
* F11R/JAM2/JAM3 --- PARD3; TJP1
* POPDC1 --- POPDC1
* POPDC1 --- TJP1
* NEDD4/NEDD4L ubiquitinates DLG3
* MARVELD3 --- MARVELD3
* MARVELD3 -| MAP3K1
* MAP3K1 -> MAPK10/MAPK8/MAPK9 (phosphorylation)
* MAPK10/MAPK8/MAPK9 -> JUN (phosphorylation)
* JUN => CD1B group (CD1B, CD1A, CD1C, CD1D, 100985794 [CD1])
* TJP1 -| YBX3
* CFTR --- TJP1; NHERF1
* NHERF1 --- EZR/RDX/MSN
* EZR/RDX/MSN --- ACTG1 group (ACTG1, 100990579 [ACTB_G1], 103784606 [ACTB_G1], 100987964 [ACTB_G1])
* HSPA4 -| TJP1
* the complex of CDK4 + SYMPK + YBX3 --- CDK4
* the complex of CDK4 + SYMPK + YBX3 -> CCND1
* the complex of CDK4 + SYMPK + YBX3 => PCNA
* the complex of CDK4 + SYMPK + YBX3 =| ERBB2; RUNX1
* Calcium cation -> MAP3K5
* MAP3K5 -> MAP2K7
* MAP2K7 -> MAPK10/MAPK8/MAPK9
* MAPK10/MAPK8/MAPK9 -> SRC
* SRC -> TJP1; OCLN (phosphorylation)
* PRKCE -> EZR/RDX/MSN (phosphorylation)
* TJP1 --- HCLS1/CTTN; VASP
* CGN --- ARHGEF18
* ARHGEF18 -> RHOA
* ARHGEF18 --- PATJ
* RHOA -> ROCK1/ROCK2
* ROCK1/ROCK2 -> MYL2
* HCLS1/CTTN --- ACTR2 group (ACTR2, ACTR3, ACTR3C, ACTR3B, ARPC5L, ARPC5, ARPC4, ARPC3, ARPC1A, ARPC1B, ARPC2, 100984731 [ARPC3]); ACTG1 group; WHAMM/WAS
* PPP2CA group -| OCLN (dephosphorylation)
* the complex of ACTR2 group + ACTG1 group + WHAMM/WAS --- ACTR2 group
* PARD3 -> PATJ
* RAB13/103787156 [RAB13] -| PRKACG/PRKACB/PRKACA
* PRKACG/PRKACB/PRKACA -> VASP (phosphorylation)
* IGSF5 --- IGSF5
* IGSF5 --- MAGI1
* MAGI1 --- SYNPO; ACTN1/ACTN4
* ACTN1/ACTN4 --- MICALL2
* MICALL2 --- RAB8A/RAB8B; RAB13/103787156 [RAB13]
* PRKCI/PRKCZ -| EPB41L4B (phosphorylation)
* PRKCI/PRKCZ --- PARD6A/PARD6B/PARD6G
* PRKCI/PRKCZ -> STK11 (phosphorylation)
* EPB41L4B -> ARHGEF18
* STK11 -> PRKAA1 group (PRKAA1, PRKAA2, PRKAB2, PRKAB1, PRKAG1, PRKAG2, PRKAG3) (phosphorylation)
* STK11 -> ARHGEF18
* PRKAA1 group -> MYL2 (phosphorylation, indirect effect)
* MYL2 -> MYH10 group (MYH10, MYH11, MYH9, MYH14, MYL6B, MYL6, MYL9, MYL12B, 100989544 [MYL6], 100978696 [MYL12], 100972981 [MYL12], 117980785 [MYL12])
* ACTG1 group --- SYNPO; ACTN1/ACTN4
* MARVELD2 --- MARVELD2
* MARVELD2 --- TJP1; TUBA4A group (TUBA4A, TUBA8, TUBAL3, TUBA1C, 103782837 [TUBA], 100993591 [TUBA], 100993058 [TUBA], 100973193 [TUBA], 100975223 [TUBA])
* TUBA4A group -> CDC42/100993131 [CDC42]
* CDC42/100993131 [CDC42] -> WHAMM/WAS
* WHAMM/WAS --- ACTR2 group; ACTG1 group
* ACTR2 group --- ACTG1 group
* TJP1 --- TUBA4A group
* F11R --- F11R
* F11R --- AFDN
* AFDN --- TJP1/TJP2; RAP1A
* RAP1A -> ITGB1 (indirect effect)
* TJP1/TJP2 --- RAPGEF2
* RAPGEF2 -> RAP2C
* RAP2C -| RHOA
* F11R --- RAPGEF6; TJP1/TJP2
* RAPGEF6 -> RAP1A

Genes
* CRB3 (100992540): protein crumbs homolog 3 [K06090]
* CLDN9 (100993019): claudin-9 [K06087]
* CLDN6 (100993728): claudin-6 [K06087]
* CLDN25 (100983225): putative claudin-25 [K06087]
* CLDN23 (100972056): claudin-23 [K06087]
* CLDN15 (100968048): claudin-15 [K06087]
* CLDN34 (100973023): claudin-34 isoform X1 [K06087]
* CLDN19 (100996190): claudin-19 isoform X1 [K06087]
* CLDN17 (100987641): claudin-17 [K06087]
* CLDN8 (100988328): claudin-8 [K06087]
* CLDN3 (100975200): claudin-3 [K06087]
* CLDN18 (100975921): claudin-18 [K06087]
* CLDN24 (100969089): putative claudin-24 [K06087]
* CLDN1 (100989749): claudin-1 [K06087]
* CLDN16 (100990092): claudin-16 [K06087]
* CLDN11 (100980857): claudin-11 isoform X1 [K06087]
* CLDN10 (100978259): claudin-10 isoform X2 [K06087]
* CLDN4 (100973750): claudin-4 [K06087]
* CLDN7 (100989187): claudin-7 [K06087]
* CLDN22 (103786942): claudin-22 [K06087]
* CLDN5 (100979803): LOW QUALITY PROTEIN: claudin-5 [K06087]
* CLDN14 (100980342): claudin-14 [K06087]
* CLDN2 (100976803): claudin-2 [K06087]
* CLDN20 (100975465): claudin-20 [K06087]
* CLDN12 (100989654): claudin-12 isoform X1 [K06087]
* 103783517: claudin-12 [K06087]
* OCLN (100988387): occludin isoform X1 [K06088]
* F11R (100985293): junctional adhesion molecule A isoform X1 [K06089]
* JAM2 (100968362): junctional adhesion molecule B [K06735]
* JAM3 (100982769): junctional adhesion molecule C [K06785]
* POPDC1 (100981011): blood vessel epicardial substance [K21108]
* 100993131: cell division control protein 42 homolog [K04393]
* CDC42 (100990246): cell division control protein 42 homolog isoform X3 [K04393]
* PARD6A (100982056): partitioning defective 6 homolog alpha isoform X2 [K06093]
* PARD6B (100976443): partitioning defective 6 homolog beta [K06093]
* PARD6G (100969313): partitioning defective 6 homolog gamma [K06093]
* PALS1 (100970838): protein PALS1 isoform X2 [K06091]
* MPP4 (100982114): MAGUK p55 subfamily member 4 [K21109]
* TJP3 (100984330): tight junction protein ZO-3 isoform X7 [K06097]
* PATJ (100984381): inaD-like protein isoform X1 [K06092]
* MPDZ (100989616): multiple PDZ domain protein isoform X1 [K06095]
* PRKCZ (100987713): protein kinase C zeta type isoform X1 [K18952; EC 2.7.11.13]
* PRKCI (100979245): protein kinase C iota type [K06069; EC 2.7.11.13]
* AMOT (100993839): angiomotin isoform X1 [K16819]
* AMOTL2 (100993631): angiomotin-like protein 2 isoform X1 [K06104]
* AMOTL1 (100981618): angiomotin-like protein 1 isoform X1 [K06104]
* ARHGAP17 (100988440): rho GTPase-activating protein 17 isoform X1 [K20638]
* 100989777: ras-related C3 botulinum toxin substrate 1 [K04392]
* RAC1 (100976112): ras-related C3 botulinum toxin substrate 1 isoform X2 [K04392]
* NF2 (100994915): merlin isoform X1 [K16684]
* LLGL2 (100991928): LLGL scribble cell polarity complex component 2 isoform X3 [K06094]
* LLGL1 (100973006): lethal(2) giant larvae protein homolog 1 isoform X5 [K06094]
* DLG1 (100987596): disks large homolog 1 isoform X33 [K12076]
* SCRIB (100970225): protein scribble homolog isoform X1 [K16175]
* 100987323: serine/threonine-protein phosphatase 2A catalytic subunit alpha isoform [K04382; EC 3.1.3.16]
* PPP2CA (100981626): serine/threonine-protein phosphatase 2A catalytic subunit alpha isoform isoform X1 [K04382; EC 3.1.3.16]
* PPP2CB (100976101): serine/threonine-protein phosphatase 2A catalytic subunit beta isoform [K04382; EC 3.1.3.16]
* PPP2R1A (100995920): serine/threonine-protein phosphatase 2A 65 kDa regulatory subunit A alpha isoform [K03456]
* PPP2R1B (100991308): serine/threonine-protein phosphatase 2A 65 kDa regulatory subunit A beta isoform isoform X6 [K03456]
* PPP2R2C (100983884): protein phosphatase 2, regulatory subunit B, gamma isoform X2 [K04354]
* PPP2R2A (100991998): serine/threonine-protein phosphatase 2A 55 kDa regulatory subunit B alpha isoform isoform X1 [K04354]
* PPP2R2B (100990236): serine/threonine-protein phosphatase 2A 55 kDa regulatory subunit B beta isoform isoform X6 [K04354]
* PPP2R2D (100968814): serine/threonine-protein phosphatase 2A 55 kDa regulatory subunit B delta isoform isoform X1 [K04354]
* PARD3 (100990710): partitioning defective 3 homolog isoform X1 [K04237]
* TIAM1 (100967869): rho guanine nucleotide exchange factor TIAM1 isoform X1 [K05731]
* TJP1 (100986510): tight junction protein ZO-1 isoform X1 [K05701]
* TJAP1 (100982308): tight junction-associated protein 1 isoform X2 [K06105]
* DLG3 (100987358): disks large homolog 3 isoform X1 [K21098]
* NEDD4 (100969945): E3 ubiquitin-protein ligase NEDD4 isoform X2 [K10591; EC 2.3.2.26]
* NEDD4L (100974611): E3 ubiquitin-protein ligase NEDD4-like isoform X1 [K13305; EC 2.3.2.26]
* CGN (100989132): cingulin [K06102]
* CGNL1 (100975161): cingulin-like protein 1 isoform X2 [K21110]
* ARHGEF2 (100985016): rho guanine nucleotide exchange factor 2 isoform X7 [K12791]
* RHOA (100995642): transforming protein RhoA isoform X1 [K04513]
* GATA4 (100972735): transcription factor GATA-4 [K09183]
* MARVELD3 (100989099): MARVEL domain-containing protein 3 isoform X1 [K21099]
* MAP3K1 (100994796): mitogen-activated protein kinase kinase kinase 1 [K04416; EC 2.7.11.25]
* MAPK10 (100984173): mitogen-activated protein kinase 10 isoform X5 [K04440; EC 2.7.11.24]
* MAPK8 (100982480): mitogen-activated protein kinase 8 isoform X1 [K04440; EC 2.7.11.24]
* MAPK9 (100990080): mitogen-activated protein kinase 9 isoform X1 [K04440; EC 2.7.11.24]
* JUN (100980908): transcription factor Jun [K04448]
* 100985794: T-cell surface glycoprotein CD1e, membrane-associated [K06448]
* CD1B (100986789): T-cell surface glycoprotein CD1b [K06448]
* CD1A (100987121): T-cell surface glycoprotein CD1a isoform X1 [K06448]
* CD1C (100987470): T-cell surface glycoprotein CD1c [K06448]
* CD1D (100988149): antigen-presenting glycoprotein CD1d isoform X1 [K06448]
* CFTR (100989405): cystic fibrosis transmembrane conductance regulator [K05031; EC 5.6.1.6]
* CDK4 (100976294): cyclin-dependent kinase 4 isoform X2 [K02089; EC 2.7.11.22]
* YBX3 (100974418): Y-box-binding protein 3 isoform X2 [K06099]
* SYMPK (100983890): symplekin [K06100]
* PCNA (100987805): proliferating cell nuclear antigen [K04802]
* CCND1 (100995605): G1/S-specific cyclin-D1 isoform X2 [K04503]
* ERBB2 (100977227): receptor tyrosine-protein kinase erbB-2 isoform X1 [K05083; EC 2.7.10.1]
* RUNX1 (100985479): runt-related transcription factor 1 isoform X1 [K08367]
* HSPA4 (100984646): heat shock 70 kDa protein 4 [K09489]
* NHERF1 (100976426): Na(+)/H(+) exchange regulatory cofactor NHE-RF1 [K13365]
* EZR (100983688): ezrin isoform X2 [K08007]
* RDX (100989730): radixin isoform X1 [K05762]
* MSN (100980973): moesin [K05763]
* PRKCE (100974922): protein kinase C epsilon type isoform X1 [K18050; EC 2.7.11.13]
* ACTG1 (100970542): actin, cytoplasmic 2 [K05692]
* 100990579: actin, cytoplasmic 1 [K05692]
* 103784606: actin, alpha skeletal muscle-like [K05692]
* 100987964: LOW QUALITY PROTEIN: actin-like [K05692]
* CACNA1D (100975108): voltage-dependent L-type calcium channel subunit alpha-1D isoform X4 [K04851]
* MAP3K5 (100991014): mitogen-activated protein kinase kinase kinase 5 isoform X2 [K04426; EC 2.7.11.25]
* MAP2K7 (100989537): dual specificity mitogen-activated protein kinase kinase 7 isoform X1 [K04431; EC 2.7.12.2]
* SRC (100986423): proto-oncogene tyrosine-protein kinase Src isoform X1 [K05704; EC 2.7.10.2]
* HCLS1 (100977185): hematopoietic lineage cell-specific protein [K06106]
* CTTN (100975850): src substrate cortactin isoform X1 [K06106]
* ACTR2 (100984419): actin-related protein 2 isoform X2 [K17260]
* ACTR3 (100991091): actin-related protein 3 isoform X1 [K18584]
* ACTR3C (106635013): actin-related protein 3C isoform X1 [K18584]
* ACTR3B (117981155): actin-related protein 3B isoform X1 [K18584]
* ARPC1A (100979355): actin-related protein 2/3 complex subunit 1A [K05757]
* ARPC1B (100975648): actin-related protein 2/3 complex subunit 1B [K05757]
* ARPC2 (100981873): actin-related protein 2/3 complex subunit 2 [K05758]
* ARPC3 (100973986): actin-related protein 2/3 complex subunit 3 [K05756]
* 100984731: actin-related protein 2/3 complex subunit 3-like [K05756]
* ARPC4 (100968230): actin-related protein 2/3 complex subunit 4 isoform X3 [K05755]
* ARPC5L (100991419): actin-related protein 2/3 complex subunit 5-like protein [K05754]
* ARPC5 (100967312): actin-related protein 2/3 complex subunit 5 [K05754]
* WHAMM (100968586): WASP homolog-associated protein with actin, membranes and microtubules isoform X2 [K20479]
* WAS (100977168): actin nucleation-promoting factor WAS [K05747]
* VASP (100986884): vasodilator-stimulated phosphoprotein isoform X1 [K06274]
* PRKACG (100982589): cAMP-dependent protein kinase catalytic subunit gamma [K04345; EC 2.7.11.11]
* PRKACB (100970917): cAMP-dependent protein kinase catalytic subunit beta isoform X1 [K04345; EC 2.7.11.11]
* PRKACA (100968237): cAMP-dependent protein kinase catalytic subunit alpha isoform X1 [K04345; EC 2.7.11.11]
* RAB13 (100977458): ras-related protein Rab-13 isoform X2 [K06109]
* 103787156: ras-related protein Rab-13-like [K06109]
* ARHGEF18 (100991562): rho guanine nucleotide exchange factor 18 isoform X1 [K21066]
* ROCK1 (100976232): rho-associated protein kinase 1 isoform X1 [K04514; EC 2.7.11.39]
* ROCK2 (100969111): rho-associated protein kinase 2 [K17388; EC 2.7.11.39]
* MYL2 (100973169): myosin regulatory light chain 2, ventricular/cardiac muscle isoform [K10351]
* EPB41L4B (100985845): band 4.1-like protein 4B isoform X1 [K21111]
* STK11 (100989684): serine/threonine-protein kinase STK11 isoform X1 [K07298; EC 2.7.11.1]
* PRKAA1 (100975618): 5'-AMP-activated protein kinase catalytic subunit alpha-1 isoform X2 [K07198; EC 2.7.11.31]
* PRKAA2 (100991417): 5'-AMP-activated protein kinase catalytic subunit alpha-2 [K07198; EC 2.7.11.31]
* PRKAB2 (100972311): 5'-AMP-activated protein kinase subunit beta-2 [K07199]
* PRKAB1 (100975205): 5'-AMP-activated protein kinase subunit beta-1 isoform X1 [K07199]
* PRKAG1 (100996156): 5'-AMP-activated protein kinase subunit gamma-1 isoform X2 [K07200]
* PRKAG2 (100987544): 5'-AMP-activated protein kinase subunit gamma-2 isoform X1 [K07200]
* PRKAG3 (100989947): 5'-AMP-activated protein kinase subunit gamma-3 isoform X1 [K07200]
* MYH10 (100979597): myosin-10 isoform X2 [K10352]
* MYH11 (100993958): myosin-11 isoform X5 [K10352]
* MYH9 (100984241): myosin-9 isoform X1 [K10352]
* MYH14 (100987315): myosin-14 isoform X1 [K10352]
* MYL6B (100977624): myosin light chain 6B isoform X2 [K12751]
* MYL6 (100978420): myosin light polypeptide 6 isoform X1 [K12751]
* 100989544: myosin light polypeptide 6-like [K12751]
* MYL9 (100995742): myosin regulatory light polypeptide 9 [K12755]
* MYL12B (100977910): myosin regulatory light chain 12B [K12757]
* 100978696: myosin regulatory light chain 12A isoform X2 [K12757]
* 100972981: myosin regulatory light chain 12B [K12757]
* 117980785: myosin regulatory light chain 12B-like [K12757]
* IGSF5 (100992001): LOW QUALITY PROTEIN: immunoglobulin superfamily member 5 [K06786]
* MAGI1 (100974840): membrane-associated guanylate kinase, WW and PDZ domain-containing protein 1 isoform X13 [K05631]
* SYNPO (100970287): synaptopodin isoform X1 [K21112]
* ACTN1 (100979183): alpha-actinin-1 isoform X3 [K05699]
* ACTN4 (100981951): alpha-actinin-4 isoform X5 [K05699]
* MICALL2 (100970323): MICAL-like protein 2 isoform X5 [K21068]
* RAB8A (100993687): ras-related protein Rab-8A [K07901]
* RAB8B (100969254): ras-related protein Rab-8B isoform X1 [K07902]
* RAPGEF6 (100968786): rap guanine nucleotide exchange factor 6 isoform X2 [K08020]
* RAP1A (100980934): ras-related protein Rap-1A [K04353]
* ITGB1 (100992059): integrin beta-1 [K05719]
* AFDN (100994843): afadin isoform X1 [K05702]
* TJP2 (100980690): tight junction protein ZO-2 isoform X3 [K06098]
* RAPGEF2 (100972977): rap guanine nucleotide exchange factor 2 isoform X1 [K08018]
* RAP2C (100977784): ras-related protein Rap-2c [K07839]
* MARVELD2 (100988729): MARVEL domain-containing protein 2 isoform X1 [K17291]
* TUBA4A (100995882): tubulin alpha-4A chain isoform X1 [K07374]
* TUBA8 (100986068): tubulin alpha-8 chain isoform X1 [K07374]
* TUBAL3 (100989319): tubulin alpha chain-like 3 isoform X1 [K07374]
* 103782837: tubulin alpha-1B chain [K07374]
* 100993591: tubulin alpha-3 chain [K07374]
* TUBA1C (100970502): tubulin alpha-1C chain isoform X1 [K07374]
* 100993058: tubulin alpha-1A chain isoform X1 [K07374]
* 100973193: tubulin alpha-3 chain [K07374]
* 100975223: tubulin alpha-3 chain-like [K07374]

Compounds on the reference map, across all species
Calcium cation

Related pathways
* Adherens junction; Regulation of actin cytoskeleton
